Organism: Melghirimyces profundicolus. Proteins placed by automatic annotation (unreviewed entries).

Sub-pathway: UMP from uracil
Step 1 of 1: uracil phosphoribosyltransferase (EC 2.4.2.9). Genes: upp (C8P63_105103, A0A2T6C2G9)
  UMP + diphosphate = 5-phospho-alpha-D-ribose 1-diphosphate + uracil [RHEA:13017]

Sub-pathway: UMP from uridine
Step 1 of 1: uridine/cytidine kinase (EC 2.7.1.48). Genes: udk (C8P63_1098, A0A2T6BVY3)
  cytidine + ATP = CMP + ADP + H(+) [RHEA:24674]
  uridine + ATP = UMP + ADP + H(+) [RHEA:16825]

Pathway: UMP biosynthesis via salvage pathway (pyrimidine metabolism) in Melghirimyces profundicolus.
